Organism: Poecilia latipinna. Proteins placed by automatic annotation (unreviewed entries).

Member: NAD(P)H oxidase (H2O2-forming) (EC 1.6.3.1). Genes: ENSPLAG00000012310.1 (A0A3B3U8X6)
  NADPH + O2 + H(+) = H2O2 + NADP(+) [RHEA:11260]
  NADH + O2 + H(+) = H2O2 + NAD(+) [RHEA:11264]
Member: NAD(P)H oxidase (H2O2-forming) (EC 1.6.3.1). Genes: ENSPLAG00000012310.1 (A0A3B3VJM4)
  NADH + O2 + H(+) = H2O2 + NAD(+) [RHEA:11264]
  NADPH + O2 + H(+) = H2O2 + NADP(+) [RHEA:11260]

Pathway: thyroid hormone biosynthesis (hormone biosynthesis) in Poecilia latipinna.
